Organism: Sulfurovum indicum. Proteins placed by automatic annotation (unreviewed entries).

Sub-pathway: dUMP from dCTP (dUTP route)
Step 1 of 2: dCTP deaminase (EC 3.5.4.13). Genes: dcd (IMZ28_10375, A0A7M1S491)
  dCTP + H2O + H(+) = dUTP + NH4(+) [RHEA:22680]

Pathway: dUMP biosynthesis (pyrimidine metabolism) in Sulfurovum indicum.
